Metabolism of nitric oxide: NOS3 activation and regulation

Organism: Drosophila melanogaster
Source: Reactome R-DME-202131; GO: nitric oxide metabolic process (GO:0046209)

Inferred computationally, by protein orthology, from the curated human pathway; names of forms and residue numbers follow that pathway's proteins.

References, PMID: 12842859, 17237348, 16722822

Parent pathway: Metabolism
Child pathways:
- NOSIP mediated eNOS trafficking
- eNOS activation

Genes (sub-pathways included) (15): Akt, Apt1, CG1764, CG31960, CG4676, CG6179, Hsp83, Nos, Sptr, TpnC25D, TpnC4, TpnC41C, TpnC47D, TpnC73F, azot